One subsystem of EMBL GEMs Hydrogenovibrio crunogenus XCL 2, a genome-scale metabolic model of Hydrogenovibrio crunogenus XCL 2: 11 reactions and 8 genes.
The model file names no subsystems; reactions are grouped by the subsystem or pathway that their identifiers have in BiGG, VMH, KEGG or MetaCyc, so a group may be only a fragment of its pathway.

1. Sedoheptulose 1,7-bisphosphate D-glyceraldehyde-3-phosphate-lyase, EC 4.1.2.13
   Sedoheptulose 1,7-bisphosphate ⇌ Dihydroxyacetone phosphate + D-Erythrose 4-phosphate  (cytosol)
   Genes: WP_011369670.1

2. Transketolase, EC 2.2.1.1
   D-Erythrose 4-phosphate + D-Xylulose 5-phosphate ⇌ D-Fructose 6-phosphate + Glyceraldehyde 3-phosphate  (cytosol)
   Genes: WP_011369666.1

3. Transketolase, EC 2.2.1.1
   Alpha-D-Ribose 5-phosphate + D-Xylulose 5-phosphate ⇌ Glyceraldehyde 3-phosphate + Sedoheptulose 7-phosphate  (cytosol)
   Genes: WP_011369666.1

4. Glucose 6-phosphate dehydrogenase, EC 1.1.1.49
   D-Glucose 6-phosphate + NADP+ ⇌ 6-phospho-D-glucono-1,5-lactone + H+ + NADPH  (cytosol)
   Genes: WP_011370637.1

5. 6-phosphogluconolactonase, EC 3.1.1.31
   6-phospho-D-glucono-1,5-lactone + H2O → 6-Phospho-D-gluconate + H+  (cytosol)
   Genes: WP_011370636.1

6. Phosphogluconate dehydrogenase, EC 1.1.1.44
   6-Phospho-D-gluconate + NADP+ → CO2 + NADPH + D-Ribulose 5-phosphate  (cytosol)
   Genes: WP_011370638.1

7. Ribulose 5-phosphate 3-epimerase, EC 5.1.3.1
   D-Ribulose 5-phosphate ⇌ D-Xylulose 5-phosphate  (cytosol)
   Genes: WP_011369686.1

8. Ribose-5-phosphate isomerase, EC 5.3.1.6
   Alpha-D-Ribose 5-phosphate ⇌ D-Ribulose 5-phosphate  (cytosol)
   Genes: WP_011370989.1

9. Glucose 6 phosphate isomerase, EC 5.3.1.9
   D-Glucose 6-phosphate ⇌ Beta D glucose 6 phosphate  (cytosol)
   Genes: WP_011370029.1

10. Beta-D-Glucose-6-phosphate NADP+ 1-oxoreductase, EC 1.1.1.49
   NADP+ + Beta D glucose 6 phosphate → 6-phospho-D-glucono-1,5-lactone + H+ + NADPH  (cytosol)
   Genes: WP_011370637.1

11. Sedoheptulose-bisphosphatase, EC 3.1.3.37
   H2O + Sedoheptulose 1,7-bisphosphate → Phosphate + Sedoheptulose 7-phosphate  (cytosol)

Subsystem: Pentose phosphate pathway